SLITRK5
Organism: Macaca mulatta

Receptors in cell-cell communication lists:
1. PTPRD: listed by ConnectomeDB2025; inferred from the human pair; PMID 26004511